Organism: Marinobacter fuscus. Proteins placed by automatic annotation (unreviewed entries).

Other members. Genes: C7H09_13755 (A0A2T1K6I8)

Pathway: methylamine degradation (one-carbon metabolism) in Marinobacter fuscus.
